Pathway: Benzoate degradation - Thermaerobacter marianensis
KEGG pathway tmr00362
Organism: Thermaerobacter marianensis (Prokaryotes > Bacteria > Clostridia > Thermaerobacter)
Projected from a reference pathway through KEGG orthologs, so not all of it need apply to this organism.
Class: Metabolism > Xenobiotics biodegradation and metabolism

Reactions
  Catechol => 2-Hydroxymuconate semialdehyde. Catechol + Oxygen <=> 2-Hydroxymuconate semialdehyde (R00816, EC 1.13.11.2). Catalysed by catechol 2,3-dioxygenase: Tmar_0386.
  2-Hydroxy-2,4-pentadienoate => 4-Hydroxy-2-oxopentanoate. 2-Hydroxy-2,4-pentadienoate + H2O <=> 4-Hydroxy-2-oxopentanoate (R02601, EC 4.2.1.80). Catalysed by 2-keto-4-pentenoate hydratase: Tmar_1784.
  4-Hydroxy-2-oxopentanoate => Acetaldehyde + Pyruvate. Acetaldehyde + Pyruvate <=> 4-Hydroxy-2-oxopentanoate (R00750, EC 4.1.3.39). Catalysed by 4-hydroxy 2-oxovalerate aldolase: Tmar_1781.
  Acetaldehyde <=> Acetyl-CoA. Acetaldehyde + CoA + NAD+ <=> Acetyl-CoA + NADH + H+ (R00228, EC 1.2.1.10). Catalysed by acetaldehyde dehydrogenase: Tmar_1780.
  2-Hydroxymuconate semialdehyde => 2-Hydroxymuconate. 2-Hydroxymuconate semialdehyde + NAD+ + H2O <=> 2-Hydroxymuconate + NADH + H+ (R02762, EC 1.2.1.85). Catalysed by aminomuconate-semialdehyde/2-hydroxymuconate-6-semialdehyde dehydrogenase: Tmar_1783.
  2-Hydroxymuconate <=> gamma-Oxalocrotonate (R03966, EC 5.3.2.6). Catalysed by 4-oxalocrotonate tautomerase: Tmar_1785.
  3-Oxoadipate => 3-Oxoadipyl-CoA. Succinyl-CoA + 3-Oxoadipate <=> Succinate + 3-Oxoadipyl-CoA (R02990, EC 2.8.3.6). Catalysed by 3-oxoadipate CoA-transferase, beta subunit: Tmar_1230.
  3-Oxoadipyl-CoA => Succinyl-CoA + Acetyl-CoA. Succinyl-CoA + Acetyl-CoA <=> CoA + 3-Oxoadipyl-CoA (R00829, EC 2.3.1.16). Catalysed by acetyl-CoA acyltransferase: Tmar_0391, Tmar_0898.
  3-Hydroxypimeloyl-CoA => 3-Oxopimeloyl-CoA. 3-Hydroxypimeloyl-CoA + NAD+ <=> 3-Oxopimeloyl-CoA + NADH + H+ (R05305, EC 1.1.1.35). Catalysed by 3-hydroxyacyl-CoA dehydrogenase: Tmar_0897.
  3-Oxopimeloyl-CoA => Glutaryl-CoA. 3-Oxopimeloyl-CoA + CoA <=> Glutaryl-CoA + Acetyl-CoA (R05586, EC 2.3.1.16). Catalysed by acetyl-CoA acyltransferase: Tmar_0391, Tmar_0898.
  Glutaryl-CoA => Crotonoyl-CoA. Glutaryl-CoA + Electron-transferring flavoprotein <=> Crotonoyl-CoA + Reduced electron-transferring flavoprotein + CO2 (R02488, EC 1.3.8.6). Catalysed by glutaryl-CoA dehydrogenase: Tmar_0732.
  Crotonoyl-CoA => (S)-3-Hydroxybutanoyl-CoA. (S)-3-Hydroxybutanoyl-CoA <=> Crotonoyl-CoA + H2O (R03026, EC 4.2.1.17). Catalysed by enoyl-CoA hydratase: Tmar_1408.
  (S)-3-Hydroxybutanoyl-CoA => Acetoacetyl-CoA. (S)-3-Hydroxybutanoyl-CoA + NADP+ <=> Acetoacetyl-CoA + NADPH + H+ (R01976, EC 1.1.1.157). Catalysed by 3-hydroxybutyryl-CoA dehydrogenase: Tmar_2130.
  Acetoacetyl-CoA => Acetyl-CoA. 2 Acetyl-CoA <=> CoA + Acetoacetyl-CoA (R00238, EC 2.3.1.16, 2.3.1.9). Catalysed by acetyl-CoA C-acetyltransferase: Tmar_0274; acetyl-CoA acyltransferase: Tmar_0391, Tmar_0898.
  3-Sulfocatechol => 2-Hydroxymuconate. 3-Sulfocatechol + Oxygen + H2O <=> 2-Hydroxymuconate + Sulfite (R07795, EC 1.13.11.2). Catalysed by catechol 2,3-dioxygenase: Tmar_0386.
